L-threonine biosynthesis in Dokdonia donghaensis DSW-1

Class: Amino-acid biosynthesis. Proteins placed by automatic annotation (unreviewed entries).

Sub-pathway: L-threonine from L-aspartate
Step 1 of 5: aspartate kinase (EC 2.7.2.4). Genes: NV36_10630 (A0A0A2GVI1), NV36_07880 (A0A0A2GWS1)
  L-aspartate + ATP = 4-phospho-L-aspartate + ADP [RHEA:23776]
Step 1 of 5: aspartate kinase (EC 2.7.2.4); homoserine dehydrogenase (EC 1.1.1.3). Genes: NV36_01065 (A0A0A2GYP8)
  L-aspartate + ATP = 4-phospho-L-aspartate + ADP [RHEA:23776]
  L-homoserine + NAD(+) = L-aspartate 4-semialdehyde + NADH + H(+) [RHEA:15757]
  L-homoserine + NADP(+) = L-aspartate 4-semialdehyde + NADPH + H(+) [RHEA:15761]
Step 2 of 5: aspartate-semialdehyde dehydrogenase (EC 1.2.1.11). Genes: asd (NV36_09480, A0A0A2H318)
  L-aspartate 4-semialdehyde + phosphate + NADP(+) = 4-phospho-L-aspartate + NADPH + H(+) [RHEA:24284]
Step 3 of 5: homoserine dehydrogenase (EC 1.1.1.3). Genes: NV36_06780 (A0A0A2GTH0)
  L-homoserine + NAD(+) = L-aspartate 4-semialdehyde + NADH + H(+) [RHEA:15757]
  L-homoserine + NADP(+) = L-aspartate 4-semialdehyde + NADPH + H(+) [RHEA:15761]
Step 4 of 5: homoserine kinase (EC 2.7.1.39). Genes: thrB (NV36_01060, A0A0A2GXH0)
  L-homoserine + ATP = O-phospho-L-homoserine + ADP + H(+) [RHEA:13985]
Step 5 of 5: threonine synthase (EC 4.2.3.1). Genes: NV36_03775 (A0A0A2H037)
  O-phospho-L-homoserine + H2O = L-threonine + phosphate [RHEA:10840]
